ent-kaurene biosynthesis I

Organism: Aquilegia coerulea
Source: AcoeruleaCyc enzyme list, placed on PMN pathways by enzyme name (computationally predicted pathway/genome database)

Steps:
1. geranylgeranyl diphosphate => (-)-ent-copalyl diphosphate (EC 5.5.1.13; 5.5.1.13-RXN)
   enzyme: ent-copalyl diphosphate synthase, encoded by Aqcoe2G342500, Aqcoe5G057100, Aqcoe2G342100, Aqcoe2G342300, Aqcoe2G342400, Aqcoe6G196200, Aqcoe4G243000, Aqcoe4G314800, Aqcoe4G266600, Aqcoe4G266100, Aqcoe4G314500, Aqcoe4G266300, Aqcoe7G146600, Aqcoe7G138000, Aqcoe7G137900
2. (-)-ent-copalyl diphosphate => diphosphate + ent-kaurene (EC 4.2.3.19; 4.2.3.19-RXN)
   enzyme: ent-kaurene synthase, encoded by Aqcoe6G034800, Aqcoe6G229500, Aqcoe4G265900, Aqcoe4G250100, Aqcoe3G041600, Aqcoe4G299300, Aqcoe4G061300, Aqcoe4G299400, Aqcoe4G265600, Aqcoe4G242800

Genes (25): Aqcoe2G342500, Aqcoe5G057100, Aqcoe2G342100, Aqcoe2G342300, Aqcoe2G342400, Aqcoe6G196200, Aqcoe4G243000, Aqcoe4G314800, Aqcoe4G266600, Aqcoe4G266100, Aqcoe4G314500, Aqcoe4G266300, Aqcoe7G146600, Aqcoe7G138000, Aqcoe7G137900, Aqcoe6G034800, Aqcoe6G229500, Aqcoe4G265900, Aqcoe4G250100, Aqcoe3G041600, Aqcoe4G299300, Aqcoe4G061300, Aqcoe4G299400, Aqcoe4G265600, Aqcoe4G242800

Identifier: PWY-5032
Pathway class: Gibberellin and Gibberellin Precursor Biosynthesis
Part of: superpathway of gibberellin GA12 biosynthesis
Linked pathways: ent-kaurene -> GA12 biosynthesis
Evidence in the reference record: experimental

Summary (from the reference record of this pathway):
General information: The biosynthesis of ent-kaurene represents the first committed step in the biosynthesis of gibberellins in the terpenoid biosynthesis. As diterpenoids, gibberellins are synthesized from the geranylgeranyl diphosphate (GGPP), which is also an essential precursor in the biosynthesis of several isoprenoids necessary for plant growth and development such as carotenoids, prenyl quinines, chlorophylls and formation of geranygeranylated proteins. GGPP synthase catalyzes the condensation of IPP (originating, in plants, from the plastidic methylerythritol phosphate pathway I) with an allylic prenyl diphosphate FPP to give GGPP. Cyclization of the linear GGPP to the tetracyclic ent-kaurene occurs in two steps; first GGPP is converted to the bicyclic compound ent-copalyl diphosphate by an enzyme called copalyl diphosphate synthase (CPS) which is then converted to ent-kaurene by an ent-kaurene synthase (KS). In Arabidopsis, these enzymes have been shown to be localized in plastids. In the fungi Gibberella fujikuroi and Phaeosphaeria spp. CPS and KS activities reside in the same protein, albeit in separate catalytic sites [PMID 9268298, 10644675, 10803977]. In plants, however, both activities are carried by two separate enzymes. In Arabidopsis CPS transcripts are present in much lower quantities than those of KS transcripts, indicating that CPS may act as a bottle-neck regulator functioning as a branch point in terpenoid biosynthesis, and committing to the synthesis of ent-kaurenoids and GAs.
